MapMan bin: Cytoskeleton organisation > microtubular network > microtubule dynamics > cortical microtubule organisation
Species: Physcomitrium patens
Database: MapMan bin assignment (PLAZA 5.0)
Identifier: 20.1.5.4
Parent bin: Cytoskeleton organisation > microtubular network > microtubule dynamics
Child terms with annotated genes: Cytoskeleton organisation > microtubular network > microtubule dynamics > cortical microtubule organisation > Exocyst complex recruiting factor (VETH) (4); Cytoskeleton organisation > microtubular network > microtubule dynamics > cortical microtubule organisation > regulatory protein (CORD) (6)

Cytoskeleton organisation > microtubular network > microtubule dynamics > cortical microtubule organisation > Exocyst complex recruiting factor (VETH) (4):
- LOC112273285 (uncharacterized LOC112273285)
- LOC112276257 (filament-like plant protein 5)
- LOC112276776 (uncharacterized LOC112276776)
- LOC112292884 (uncharacterized LOC112292884)

Cytoskeleton organisation > microtubular network > microtubule dynamics > cortical microtubule organisation > regulatory protein (CORD) (6):
LOC112275090 LOC112279056 LOC112284445 LOC112283615 LOC112287312 LOC112288933
